Phytohormone action > abscisic acid > conjugation and degradation > abscisic acid hydroxylase (CYP707A)
Spirodela polyrhiza, MapMan bin assignment (MapMan store resource 545)

Identifier: 11.1.3.2
Parent bin: Phytohormone action > abscisic acid > conjugation and degradation

Genes assigned to this bin (1):
- spipo15g0020300
